Cell cycle organisation > DNA replication > preinitiation > MCM replicative DNA helicase complex > component MCM4
Secale cereale, MapMan bin assignment (PLAZA 5.0)

Identifier: 13.2.1.2.3
Parent bin: Cell cycle organisation > DNA replication > preinitiation > MCM replicative DNA helicase complex

Genes assigned to this bin (1):
- GWHGASIY014871
